A KEGG organism pathway
Organism: Rickettsia rhipicephali (Prokaryotes > Bacteria > Alphaproteobacteria > Rickettsia)
Projected from a reference pathway through KEGG orthologs, so not all of it need apply to this organism.

## Reactions
L-Tyrosine => L-Tyrosyl-tRNA(Tyr). ATP + L-Tyrosine + tRNA(Tyr) <=> AMP + Diphosphate + L-Tyrosyl-tRNA(Tyr) (R02918, EC 6.1.1.1). Catalysed by tyrosyl-tRNA synthetase: MCC_05235.
L-Alanine => L-Alanyl-tRNA. ATP + L-Alanine + tRNA(Ala) <=> AMP + Diphosphate + L-Alanyl-tRNA (R03038, EC 6.1.1.7). Catalysed by alanyl-tRNA synthetase: alaS (MCC_00790).
L-Arginine => L-Arginyl-tRNA(Arg). ATP + L-Arginine + tRNA(Arg) <=> AMP + Diphosphate + L-Arginyl-tRNA(Arg) (R03646, EC 6.1.1.19). Catalysed by arginyl-tRNA synthetase: argS (MCC_01080).
L-Asparaginyl-tRNA(Asn) => L-Aspartyl-tRNA(Asn). L-Asparaginyl-tRNA(Asn) + L-Glutamate + Orthophosphate + ADP <=> L-Aspartyl-tRNA(Asn) + L-Glutamine + ATP + H2O (R04212, EC 6.3.5.6). Catalysed by aspartyl-tRNA(Asn)/glutamyl-tRNA(Gln) amidotransferase subunit A: gatA (MCC_01615); aspartyl-tRNA(Asn)/glutamyl-tRNA(Gln) amidotransferase subunit B: gatB (MCC_01610); aspartyl-tRNA(Asn)/glutamyl-tRNA(Gln) amidotransferase subunit C: gatC (MCC_01620).
L-Cysteine => L-Cysteinyl-tRNA(Cys). ATP + L-Cysteine + tRNA(Cys) <=> AMP + Diphosphate + L-Cysteinyl-tRNA(Cys) (R03650, EC 6.1.1.16). Catalysed by cysteinyl-tRNA synthetase: cysS (MCC_01175).
Glutaminyl-tRNA => L-Glutamyl-tRNA(Gln). Glutaminyl-tRNA + L-Glutamate + Orthophosphate + ADP <=> L-Glutamyl-tRNA(Gln) + L-Glutamine + ATP + H2O (R03905, EC 6.3.5.7). Catalysed by aspartyl-tRNA(Asn)/glutamyl-tRNA(Gln) amidotransferase subunit A: gatA; aspartyl-tRNA(Asn)/glutamyl-tRNA(Gln) amidotransferase subunit B: gatB; aspartyl-tRNA(Asn)/glutamyl-tRNA(Gln) amidotransferase subunit C: gatC.
Glycine => Glycyl-tRNA(Gly). ATP + Glycine + tRNA(Gly) <=> AMP + Diphosphate + Glycyl-tRNA(Gly) (R03654, EC 6.1.1.14). Catalysed by glycyl-tRNA synthetase alpha chain: glyQ (MCC_00185); glycyl-tRNA synthetase beta chain: glyS (MCC_00180).
L-Histidine => L-Histidyl-tRNA(His). ATP + L-Histidine + tRNA(His) <=> AMP + Diphosphate + L-Histidyl-tRNA(His) (R03655, EC 6.1.1.21). Catalysed by histidyl-tRNA synthetase: hisS (MCC_02900).
L-Isoleucine => L-Isoleucyl-tRNA(Ile). ATP + L-Isoleucine + tRNA(Ile) <=> AMP + Diphosphate + L-Isoleucyl-tRNA(Ile) (R03656, EC 6.1.1.5). Catalysed by isoleucyl-tRNA synthetase: ileS (MCC_05895).
L-Leucine => L-Leucyl-tRNA. ATP + L-Leucine + tRNA(Leu) <=> AMP + Diphosphate + L-Leucyl-tRNA (R03657, EC 6.1.1.4). Catalysed by leucyl-tRNA synthetase: leuS (MCC_03840).
L-Lysine => L-Lysyl-tRNA. ATP + L-Lysine + tRNA(Lys) <=> AMP + Diphosphate + L-Lysyl-tRNA (R03658, EC 6.1.1.6). Catalysed by lysyl-tRNA synthetase, class I: lysK (MCC_03410).
L-Methionine => L-Methionyl-tRNA. ATP + L-Methionine + tRNA(Met) <=> AMP + Diphosphate + L-Methionyl-tRNA (R03659, EC 6.1.1.10). Catalysed by methionyl-tRNA synthetase: MCC_06420.
L-Methionyl-tRNA + 10-Formyltetrahydrofolate <=> Tetrahydrofolate + N-Formylmethionyl-tRNA (R03940, EC 2.1.2.9). Catalysed by methionyl-tRNA formyltransferase: fmt (MCC_02120).
L-Phenylalanine => L-Phenylalanyl-tRNA(Phe). ATP + L-Phenylalanine + tRNA(Phe) <=> AMP + Diphosphate + L-Phenylalanyl-tRNA(Phe) (R03660, EC 6.1.1.20). Catalysed by phenylalanyl-tRNA synthetase alpha chain: pheS (MCC_03815); phenylalanyl-tRNA synthetase beta chain: pheT (MCC_03820).
L-Proline => L-Prolyl-tRNA(Pro). ATP + L-Proline + tRNA(Pro) <=> AMP + Diphosphate + L-Prolyl-tRNA(Pro) (R03661, EC 6.1.1.15). Catalysed by prolyl-tRNA synthetase: MCC_03525.
L-Serine => L-Seryl-tRNA(Ser). ATP + L-Serine + tRNA(Ser) <=> AMP + Diphosphate + L-Seryl-tRNA(Ser) (R03662, EC 6.1.1.11). Catalysed by seryl-tRNA synthetase: MCC_07075.
L-Threonine => L-Threonyl-tRNA(Thr). ATP + L-Threonine + tRNA(Thr) <=> AMP + Diphosphate + L-Threonyl-tRNA(Thr) (R03663, EC 6.1.1.3). Catalysed by threonyl-tRNA synthetase: thrS (MCC_02225).
L-Tryptophan => L-Tryptophanyl-tRNA(Trp). ATP + L-Tryptophan + tRNA(Trp) <=> AMP + Diphosphate + L-Tryptophanyl-tRNA(Trp) (R03664, EC 6.1.1.2). Catalysed by tryptophanyl-tRNA synthetase: MCC_04900.
L-Valine => L-Valyl-tRNA(Val). ATP + L-Valine + tRNA(Val) <=> AMP + Diphosphate + L-Valyl-tRNA(Val) (R03665, EC 6.1.1.9). Catalysed by valyl-tRNA synthetase: valS (MCC_06450).
L-Aspartate => L-Aspartyl-tRNA(Asp). tRNA(Asp) + L-Aspartate + ATP <=> L-Aspartyl-tRNA(Asp) + Diphosphate + AMP (R05577, EC 6.1.1.12). Catalysed by aspartyl-tRNA synthetase: aspS (MCC_01580).
L-Glutamate => L-Glutamyl-tRNA(Glu). tRNA(Glu) + L-Glutamate + ATP <=> L-Glutamyl-tRNA(Glu) + Diphosphate + AMP (R05578, EC 6.1.1.17). Catalysed by glutamyl-tRNA synthetase: MCC_03085, gltX (MCC_05955).
L-Serine => L-Seryl-tRNA(Sec). ATP + L-Serine + tRNA(Sec) <=> AMP + Diphosphate + L-Seryl-tRNA(Sec) (R08218, EC 6.1.1.11). Catalysed by seryl-tRNA synthetase: MCC_07075.

## Other genes on the map
MCC_t07695: tRNA-His [K14226]

This pathway is Aminoacyl-tRNA biosynthesis - Rickettsia rhipicephali.
KEGG pathway rre00970
Class: Genetic Information Processing > Translation
